Neuroactive ligand signaling - Artibeus jamaicensis (Jamaican fruit-eating bat)
KEGG pathway ajm04082
Organism: Artibeus jamaicensis (Jamaican fruit-eating bat) (Eukaryotes > Animals > Mammals > Chiroptera)
The steps and any description are KEGG's general ones. This genome's genes are matched to them by orthology.
Class: Environmental Information Processing > Signaling molecules and interaction

[Interactions and regulation (reference wiring, genes placed by orthology)]
  L-Glutamate is linked to GRM1/GRM5, GRM2 group (GRM2, GRM3, GRM4, GRM6, GRM7, GRM8, 119043238 [GRM8], 119047678 [GRM8]), GRIN3A group (GRIN3A, GRIN3B, GRIN1, GRIN2A, GRIN2B, GRIN2C, GRIN2D), GRIA1 group (GRIA1, GRIA2, GRIA3, GRIA4), GRIK1 group (GRIK1, GRIK2, GRIK3, GRIK4, GRIK5) and SLC1A1 group (SLC1A1, SLC1A2, SLC1A3, SLC1A6, SLC1A7) (relation type not given).
  GRM1/GRM5 activates GNAQ and GNAS/119055349 [GNAS].
  GNAQ activates PLCB3 group (PLCB3, PLCB4, PLCB1, PLCB2).
  PLCB3 group is linked to PRKCA/PRKCB/PRKCG via Diacylglycerol.
  GNAS/119055349 [GNAS] activates ADCY1 group (ADCY1, ADCY2, ADCY3, ADCY5, ADCY6, ADCY7, ADCY8, ADCY9, ADCY4).
  ADCY1 group is linked to PRKACA/PRKACB via 3',5'-Cyclic AMP.
  GRM2 group activates GNB5 group (GNB5, GNAI2, GNAI1, GNAI3, GNAO1, GNB1, GNB2, GNB3, GNG3, GNG4, GNG5, GNG7, GNG10, GNG11, GNGT1, GNGT2, GNG13, GNG2, GNG12, GNG14, GNB4, GNG8, 119043168 [GNG5], 128628321 [GNG10], 119049544 [GNG12], 119049645 [GNG12]).
  GNB5 group inhibits ADCY2 group (ADCY1, ADCY2, ADCY3, ADCY5, ADCY6, ADCY7, ADCY8, ADCY9, ADCY4, GABRR2, GABRR1).
  Calcium cation/Sodium cation is linked to GRIN3A group (relation type not given).
  Sodium cation is linked to GRIA1 group (relation type not given).
  L-Adrenaline/L-Noradrenaline is linked to ADRA1D/ADRA1B/ADRA1A, ADRB1/ADRB2, ADRA2A/ADRA2B/ADRA2C and SLC6A2 (relation type not given).
  ADRA1D/ADRA1B/ADRA1A activates GNA11/GNAQ.
  GNA11/GNAQ activates PLCB3 group.
  ADRA2A/ADRA2B/ADRA2C activates GNB5 group.
  GNB5 group inhibits ADCY1 group.
  ADRB1/ADRB2 activates GNAS/119055349 [GNAS].
  L-Adrenaline/L-Noradrenaline is linked to SLC18A2/SLC18A1 (relation type not given).
  Sodium cation/Calcium cation is linked to GRIK1 group (relation type not given).
  L-Glutamate is linked to SLC17A7/SLC17A8/SLC17A6 (relation type not given).
  Histamine is linked to HRH1, HRH2 and HRH3 (relation type not given).
  HRH3 activates GNB5 group.
  HRH2 activates GNAS/119055349 [GNAS].
  HRH1 activates GNA11/GNAQ.
  Histamine is linked to SLC18A2/SLC18A1 (relation type not given).
  4-Aminobutanoate is linked to GABBR2/GABBR1, GABRR2 group (GABRR2, GABRR1, GABRA5, GABRA3, GABRA4, GABRA1, GABRA6, GABRA2, GABRB3, GABRB2, GABRB1, GABRD, GABRG2, GABRG3, GABRG1, GABRP, GABRQ) and SLC6A1 group (SLC6A1, SLC6A11, SLC6A12, SLC6A13, 119041428 [SLC6A11]) (relation type not given).
  GABBR2/GABBR1 activates GNB5 group.
  Glycine is linked to GLRA1/GLRB/GLRA3 and SLC6A9/SLC6A5 (relation type not given).
  Cl- is linked to GLRA1/GLRB/GLRA3 (relation type not given).
  4-Aminobutanoate is linked to SLC32A1/119048654 [SLC32A]/119049875 [SLC32A] (relation type not given).
  ATP/ADP/UTP is linked to P2RY1 group (P2RY1, P2RY2, P2RY4, P2RY6, 119035100 [P2RY2]) (relation type not given).
  P2RY1 group activates GNA11/GNAQ.
  Acetylcholine is linked to CHRM1/CHRM3/CHRM5, CHRM2/CHRM4 and CHRNA3 group (CHRNA3, CHRNA4, CHRNA7, CHRNB2, CHRNB4, CHRNA6) (relation type not given).
  CHRM2/CHRM4 activates GNB5 group.
  CHRM1/CHRM3/CHRM5 activates GNA11/GNAQ.
  Glycine is linked to SLC32A1/119048654 [SLC32A]/119049875 [SLC32A] (relation type not given).
  ADP/UDP-glucose is linked to P2RY13/P2RY12/P2RY14 (relation type not given).
  P2RY13/P2RY12/P2RY14 activates GNB5 group.
  ATP is linked to P2RX2 group (P2RX2, P2RX1, P2RX3, P2RX4, P2RX5, P2RX6) (relation type not given).
  ATP is linked to ADORA1/ADORA3 (relation type not given).
  ADORA1/ADORA3 activates GNAS/119055349 [GNAS].
  Adenosine is linked to ADORA2A/ADORA2B (relation type not given).
  ADORA2A/ADORA2B activates GNB5 group.
  Sodium cation/Calcium cation is linked to P2RX2 group (relation type not given).
  ACHE is linked to CHAT via Choline.
  CHAT is linked to SLC18A3 via Acetylcholine.
  Sodium cation/Calcium cation is linked to CHRNA3 group (relation type not given).
  POMC activates MC3R/MC4R.
  MC3R/MC4R activates GNAS/119055349 [GNAS].
  ATP is linked to SLC17A9 (relation type not given).
  Dopamine is linked to DRD1/119046202 [DRD1]/119065577 [DRD1], DRD5, DRD2/DRD3/DRD4 and SLC6A3 (relation type not given).
  DRD1/119046202 [DRD1]/119065577 [DRD1] activates GNAQ.
  DRD2/DRD3/DRD4 activates GNB5 group.
  GNB5 group inhibits ADCY5.
  DRD5 activates GNAL/GNAS/119055349 [GNAS].
  GNAL/GNAS/119055349 [GNAS] activates ADCY5.
  ADCY5 is linked to PRKACA/PRKACB via 3',5'-Cyclic AMP.
  Dopamine is linked to SLC18A2/SLC18A1 (relation type not given).
  AGRP inhibits MC3R/MC4R.
  POMC activates OGFRL1 group (OGFRL1, OGFR, OPRD1, OPRK1, OPRL1, OPRM1, 119046519 [OPRK1]).
  OGFRL1 group activates GNB5 group.
  PDYN activates OGFRL1 group.
  PENK activates OGFRL1 group.
  TAC4/TAC1 activates TACR1.
  TACR1 activates GNA11/GNAQ.
  Serotonin is linked to HTR2A/HTR2B, HTR4/HTR6/HTR7, HTR1F group (HTR1F, HTR1D, HTR1E, HTR1B, HTR1A, HTR5A), HTR3B and SLC6A4/119044487 [SLC6A4] (relation type not given).
  HTR1F group activates GNB5 group.
  HTR4/HTR6/HTR7 activates GNAS/119055349 [GNAS].
  HTR2A/HTR2B activates GNA11/GNAQ.
  TAC1 activates TACR2.
  TACR2 activates GNA11/GNAQ.
  TAC3 activates TACR3.
  TACR3 activates GNA11/GNAQ.
  Sodium cation is linked to HTR3B (relation type not given).
  Serotonin is linked to SLC18A2/SLC18A1 (relation type not given).

[Genes]
  CHAT (119047680): choline O-acetyltransferase [K00623; EC 2.3.1.6]
  ACHE (119041615): acetylcholinesterase [K01049; EC 3.1.1.7]
  PRKCA (119036326): protein kinase C alpha type [K02677; EC 2.7.11.13]
  CHRM1 (119045439): muscarinic acetylcholine receptor M1 [K04129]
  CHRM2 (119052925): muscarinic acetylcholine receptor M2 [K04130]
  CHRM3 (119056082): muscarinic acetylcholine receptor M3 [K04131]
  CHRM4 (119064490): muscarinic acetylcholine receptor M4 [K04132]
  CHRM5 (119040261): muscarinic acetylcholine receptor M5 [K04133]
  ADRA1A (119065196): alpha-1A adrenergic receptor isoform X1 [K04135]
  ADRA1B (119054379): alpha-1B adrenergic receptor [K04136]
  ADRA1D (119051203): alpha-1D adrenergic receptor [K04137]
  ADRA2A (119064040): alpha-2A adrenergic receptor [K04138]
  ADRA2B (119049998): alpha-2B adrenergic receptor [K04139]
  ADRA2C (119035536): alpha-2C adrenergic receptor isoform X1 [K04140]
  ADRB1 (119040081): beta-1 adrenergic receptor [K04141]
  ADRB2 (119061394): beta-2 adrenergic receptor [K04142]
  DRD1 (119036243): D(1A) dopamine receptor [K04144]
  119046202: D(1A) dopamine receptor-like [K04144]
  119065577: D(1A) dopamine receptor [K04144]
  DRD2 (119062203): D(2) dopamine receptor [K04145]
  DRD3 (119043035): D(3) dopamine receptor isoform X1 [K04146]
  DRD4 (119062182): D(4) dopamine receptor [K04147]
  HRH1 (119044802): histamine H1 receptor [K04149]
  HRH2 (119036230): LOW QUALITY PROTEIN: histamine H2 receptor [K04150]
  HRH3 (119055347): histamine H3 receptor [K04151]
  HTR1F (119038146): 5-hydroxytryptamine receptor 1F [K04153]
  HTR1D (119042239): 5-hydroxytryptamine receptor 1D [K04153]
  HTR1E (119048401): 5-hydroxytryptamine receptor 1E [K04153]
  HTR1B (119050338): 5-hydroxytryptamine receptor 1B [K04153]
  HTR1A (119053282): 5-hydroxytryptamine receptor 1A [K04153]
  HTR2A (119037301): 5-hydroxytryptamine receptor 2A isoform X1 [K04157]
  HTR2B (119054300): 5-hydroxytryptamine receptor 2B isoform X1 [K04157]
  HTR4 (119061402): 5-hydroxytryptamine receptor 4 [K04160]
  HTR5A (119039290): LOW QUALITY PROTEIN: 5-hydroxytryptamine receptor 5A [K04161]
  HTR6 (119045372): 5-hydroxytryptamine receptor 6 [K04162]
  HTR7 (119057777): 5-hydroxytryptamine receptor 7 isoform X2 [K04163]
  MC3R (119040643): melanocortin receptor 3 [K04201]
  MC4R (119054127): melanocortin receptor 4 [K04202]
  OPRD1 (119052495): delta-type opioid receptor [K04213]
  119046519: kappa-type opioid receptor-like [K04214]
  OPRK1 (119063882): kappa-type opioid receptor [K04214]
  OPRM1 (119058438): mu-type opioid receptor isoform X2 [K04215]
  OPRL1 (119061133): nociceptin receptor isoform X1 [K04216]
  TACR1 (119038421): substance-P receptor [K04222]
  TACR2 (119038132): substance-K receptor [K04223]
  TACR3 (119065774): neuromedin-K receptor [K04224]
  ADORA1 (119060807): LOW QUALITY PROTEIN: adenosine receptor A1 [K04265]
  ADORA2A (119059203): LOW QUALITY PROTEIN: adenosine receptor A2a [K04266]
  ADORA2B (119064469): adenosine receptor A2b [K04267]
  ADORA3 (119054592): adenosine receptor A3 [K04268]
  119035100: LOW QUALITY PROTEIN: P2Y purinoceptor 3-like [K04269]
  P2RY2 (119051741): P2Y purinoceptor 2 isoform X4 [K04269]
  P2RY1 (119046175): P2Y purinoceptor 1 [K04270]
  P2RY4 (119040210): P2Y purinoceptor 4 isoform X1 [K04271]
  P2RY6 (119051743): P2Y purinoceptor 6 [K04272]
  P2RY12 (119042384): P2Y purinoceptor 12 [K04298]
  P2RY14 (119042385): P2Y purinoceptor 14 [K04299]
  PRKACA (119049690): cAMP-dependent protein kinase catalytic subunit alpha [K04345; EC 2.7.11.11]
  PRKACB (119062886): cAMP-dependent protein kinase catalytic subunit beta isoform X1 [K04345; EC 2.7.11.11]
  GNG12 (119049326): guanine nucleotide-binding protein G(I)/G(S)/G(O) subunit gamma-12 [K04347]
  119049544: putative guanine nucleotide-binding protein G(I)/G(S)/G(O) subunit gamma-14 [K04347]
  119049645: putative guanine nucleotide-binding protein G(I)/G(S)/G(O) subunit gamma-14 [K04347]
  GNG14 (119049646): putative guanine nucleotide-binding protein G(I)/G(S)/G(O) subunit gamma-14 isoform X1 [K04347]
  GNAO1 (119046437): guanine nucleotide-binding protein G(o) subunit alpha isoform X1 [K04534]
  GNB1 (119050543): guanine nucleotide-binding protein G(I)/G(S)/G(T) subunit beta-1 [K04536]
  GNB2 (119041561): guanine nucleotide-binding protein G(I)/G(S)/G(T) subunit beta-2 [K04537]
  GNB4 (119042999): guanine nucleotide-binding protein subunit beta-4 [K04538]
  GNB5 (119047600): guanine nucleotide-binding protein subunit beta-5 isoform X1 [K04539]
  GNG3 (119045494): guanine nucleotide-binding protein G(I)/G(S)/G(O) subunit gamma-3 [K04540]
  GNG4 (119044222): guanine nucleotide-binding protein G(I)/G(S)/G(O) subunit gamma-4 [K04541]
  119043168: guanine nucleotide-binding protein G(I)/G(S)/G(O) subunit gamma-5 [K04542]
  GNG5 (119062889): guanine nucleotide-binding protein G(I)/G(S)/G(O) subunit gamma-5 [K04542]
  GNG7 (119063727): guanine nucleotide-binding protein G(I)/G(S)/G(O) subunit gamma-7 [K04543]
  GNG8 (119056651): guanine nucleotide-binding protein G(I)/G(S)/G(O) subunit gamma-8 [K04544]
  GNG10 (119054673): guanine nucleotide-binding protein G(I)/G(S)/G(O) subunit gamma-10 [K04545]
  128628321: guanine nucleotide-binding protein G(I)/G(S)/G(O) subunit gamma-10 [K04545]
  GNG11 (119047352): guanine nucleotide-binding protein G(I)/G(S)/G(O) subunit gamma-11 [K04546]
  GNG13 (119058263): guanine nucleotide-binding protein G(I)/G(S)/G(O) subunit gamma-13 isoform X2 [K04547]
  GNGT1 (119047351): guanine nucleotide-binding protein G(T) subunit gamma-T1 [K04548]
  GNGT2 (119052611): guanine nucleotide-binding protein G(I)/G(S)/G(O) subunit gamma-T2 [K04549]
  GRM1 (119049056): metabotropic glutamate receptor 1 isoform X1 [K04603]
  GRM5 (119043577): metabotropic glutamate receptor 5 isoform X1 [K04604]
  GRM2 (119036693): metabotropic glutamate receptor 2 [K04605]
  GRM3 (119036999): metabotropic glutamate receptor 3 [K04606]
  GRM4 (119041244): metabotropic glutamate receptor 4 isoform X1 [K04607]
  GRM6 (119039544): metabotropic glutamate receptor 6 [K04608]
  GRM7 (119041432): metabotropic glutamate receptor 7 [K04609]
  119043238: metabotropic glutamate receptor 8-like [K04610]
  119047678: metabotropic glutamate receptor 8 isoform X1 [K04610]
  GRM8 (119047695): metabotropic glutamate receptor 8 isoform X1 [K04610]
  GABBR2 (119045908): gamma-aminobutyric acid type B receptor subunit 2 [K04615]
  GABBR1 (119065154): gamma-aminobutyric acid type B receptor subunit 1 isoform X1 [K04615]
  GNAI2 (119036589): guanine nucleotide-binding protein G(i) subunit alpha-2 [K04630]
  GNAI1 (119040343): guanine nucleotide-binding protein G(i) subunit alpha-1 [K04630]
  GNAI3 (119054511): guanine nucleotide-binding protein G(i) subunit alpha-3 isoform X1 [K04630]
  GNAS (119055313): guanine nucleotide-binding protein G(s) subunit alpha isoforms XLas isoform X1 [K04632]
  119055349: neuroendocrine secretory protein 55-like [K04632]
  GNAL (119051300): guanine nucleotide-binding protein G(olf) subunit alpha isoform X1 [K04633]
  GNAQ (119052107): guanine nucleotide-binding protein G(q) subunit alpha [K04634]
  GNA11 (119063760): guanine nucleotide-binding protein subunit alpha-11 [K04635]
  CHRNA3 (119057259): nicotinic acetylcholine receptor alpha-3 [K04805]
  CHRNA4 (119055343): nicotinic acetylcholine receptor alpha-4 [K04806]
  CHRNA6 (119063073): nicotinic acetylcholine receptor alpha-6 [K04808]
  CHRNA7 (119049769): neuronal acetylcholine receptor subunit alpha-7 [K04809]
  CHRNB2 (119061816): nicotinic acetylcholine receptor beta-2 [K04813]
  CHRNB4 (119057253): nicotinic acetylcholine receptor beta-4 [K04815]
  HTR3B (119053681): 5-hydroxytryptamine receptor 3B [K04819]
  SLC6A1 (119044801): sodium- and chloride-dependent GABA transporter 1 isoform X1 [K05034]
  SLC6A2 (119046486): sodium-dependent noradrenaline transporter [K05035]
  SLC6A3 (119043343): sodium-dependent dopamine transporter isoform X2 [K05036]
  119044487: sodium-dependent serotonin transporter-like [K05037]
  SLC6A4 (119062071): sodium-dependent serotonin transporter [K05037]
  SLC6A9 (119052366): sodium- and chloride-dependent glycine transporter 1 isoform X2 [K05038]
  SLC6A5 (119061561): sodium- and chloride-dependent glycine transporter 2 [K05038]
  119041428: sodium- and chloride-dependent GABA transporter 3-like [K05044]
  SLC6A11 (119044783): sodium- and chloride-dependent GABA transporter 3 [K05044]
  SLC6A12 (119040817): sodium- and chloride-dependent betaine transporter isoform X1 [K05045]
  SLC6A13 (119040827): sodium- and chloride-dependent GABA transporter 2 [K05046]
  GABRA5 (119039863): gamma-aminobutyric acid receptor subunit alpha-5 [K05175]
  GABRA3 (119040358): gamma-aminobutyric acid receptor subunit alpha-3 [K05175]
  GABRA4 (119046076): gamma-aminobutyric acid receptor subunit alpha-4 isoform X1 [K05175]
  GABRA1 (119046611): gamma-aminobutyric acid receptor subunit alpha-1 isoform X1 [K05175]
  GABRA6 (119046615): gamma-aminobutyric acid receptor subunit alpha-6 [K05175]
  GABRA2 (119054041): gamma-aminobutyric acid receptor subunit alpha-2 isoform X1 [K05175]
  GABRB3 (119039862): gamma-aminobutyric acid receptor subunit beta-3 isoform X1 [K05181]
  GABRB2 (119046610): gamma-aminobutyric acid receptor subunit beta-2 [K05181]
  GABRB1 (119063567): gamma-aminobutyric acid receptor subunit beta-1 [K05181]
  GABRD (119050578): gamma-aminobutyric acid receptor subunit delta [K05184]
  GABRG2 (119039300): gamma-aminobutyric acid receptor subunit gamma-2 isoform X1 [K05186]
  GABRG3 (119039859): gamma-aminobutyric acid receptor subunit gamma-3 [K05186]
  GABRG1 (119054042): gamma-aminobutyric acid receptor subunit gamma-1 [K05186]
  GABRP (119036225): gamma-aminobutyric acid receptor subunit pi [K05189]
  GABRR2 (119038682): gamma-aminobutyric acid receptor subunit rho-2 [K05190]
  GABRR1 (119038689): gamma-aminobutyric acid receptor subunit rho-1 isoform X1 [K05190]
  GABRQ (119040365): gamma-aminobutyric acid receptor subunit theta [K05192]
  GLRA1 (119057968): glycine receptor alpha-1 [K05193]
  GLRA3 (119048390): glycine receptor alpha-3 [K05195]
  GLRB (119034633): glycine receptor beta [K05196]
  GRIA1 (119057963): glutamate receptor 1 isoform X1 [K05197]
  GRIA2 (119034644): glutamate receptor 2 isoform X1 [K05198]
  GRIA3 (119055847): glutamate receptor 3 isoform X1 [K05199]
  GRIA4 (119061181): glutamate receptor 4 isoform X1 [K05200]
  GRIK1 (119061020): glutamate receptor, ionotropic kainate 1 [K05201]
  GRIK2 (119042005): glutamate receptor, ionotropic kainate 2 [K05202]
  GRIK3 (119052441): glutamate receptor, ionotropic kainate 3 [K05203]
  GRIK4 (119047534): glutamate receptor, ionotropic kainate 4 [K05204]
  GRIK5 (119060141): glutamate receptor, ionotropic kainate 5 [K05205]
  GRIN1 (119036136): glutamate receptor ionotropic, NMDA 1 isoform X1 [K05208]
  GRIN2A (119041361): glutamate receptor ionotropic, NMDA 2A isoform X1 [K05209]
  GRIN2B (119042816): glutamate receptor ionotropic, NMDA 2B [K05210]
  GRIN2C (119065316): glutamate receptor ionotropic, NMDA 2C isoform X1 [K05211]
  GRIN2D (119045219): glutamate receptor ionotropic, NMDA 2D [K05212]
  GRIN3A (119044846): glutamate receptor ionotropic, NMDA 3A [K05213]
  GRIN3B (119044589): glutamate receptor ionotropic, NMDA 3B [K05214]
  P2RX1 (119040171): P2X purinoceptor 1 isoform X1 [K05215]
  P2RX2 (119060727): P2X purinoceptor 2 isoform X1 [K05216]
  P2RX3 (119046700): P2X purinoceptor 3 [K05217]
  P2RX4 (119048805): P2X purinoceptor 4 [K05218]
  P2RX5 (119040169): P2X purinoceptor 5 isoform X1 [K05219]
  P2RX6 (119038912): LOW QUALITY PROTEIN: P2X purinoceptor 6 [K05221]
  POMC (119050328): pro-opiomelanocortin [K05228]
  AGRP (119061949): agouti related protein [K05231]
  TAC1 (119042890): tachykinin 1 [K05239]
  TAC3 (119062542): tachykinin 3 [K05240]
  TAC4 (119052663): tachykinin 4 [K05241]
  SLC1A1 (119046173): excitatory amino acid transporter 3 [K05612]
  SLC1A2 (119036459): excitatory amino acid transporter 2 isoform X1 [K05613]
  SLC1A3 (119037017): excitatory amino acid transporter 1 [K05614]
  SLC1A6 (119061886): excitatory amino acid transporter 4 [K05617]
  SLC1A7 (119061397): excitatory amino acid transporter 5 isoform X1 [K05618]
  DRD5 (119035602): D(1B) dopamine receptor [K05840]
  DRD5 (119053034): D(1B) dopamine receptor [K05840]
  PLCB3 (119045446): 1-phosphatidylinositol 4,5-bisphosphate phosphodiesterase beta-3 isoform X1 [K05858; EC 3.1.4.11]
  PLCB4 (119057279): 1-phosphatidylinositol 4,5-bisphosphate phosphodiesterase beta-4 isoform X1 [K05858; EC 3.1.4.11]
  PLCB1 (119057282): 1-phosphatidylinositol 4,5-bisphosphate phosphodiesterase beta-1 isoform X1 [K05858; EC 3.1.4.11]
  PLCB2 (119061296): 1-phosphatidylinositol 4,5-bisphosphate phosphodiesterase beta-2 [K05858; EC 3.1.4.11]
  GNB3 (119060292): guanine nucleotide-binding protein G(I)/G(S)/G(T) subunit beta-3 [K07825]
  GNG2 (119056979): guanine nucleotide-binding protein G(I)/G(S)/G(O) subunit gamma-2 [K07826]
  ADCY1 (119057313): adenylate cyclase type 1 isoform X2 [K08041; EC 4.6.1.1]
  ADCY2 (119049317): adenylate cyclase type 2 isoform X1 [K08042; EC 4.6.1.1]
  ADCY3 (119050413): adenylate cyclase type 3 isoform X1 [K08043; EC 4.6.1.1]
  ADCY4 (119037286): adenylate cyclase type 4 [K08044; EC 4.6.1.1]
  ADCY5 (119039523): adenylate cyclase type 5 isoform X1 [K08045; EC 4.6.1.1]
  ADCY6 (119042160): adenylate cyclase type 6 [K08046; EC 4.6.1.1]
  ADCY7 (119046468): adenylate cyclase type 7 isoform X2 [K08047; EC 4.6.1.1]
  ADCY8 (119064806): adenylate cyclase type 8 isoform X3 [K08048; EC 4.6.1.1]
  ADCY9 (119056281): adenylate cyclase type 9 [K08049; EC 4.6.1.1]
  SLC18A2 (119040044): synaptic vesicular amine transporter [K08155]
  SLC18A1 (119054713): chromaffin granule amine transporter [K08155]
  P2RY13 (119042386): P2Y purinoceptor 13 [K08388]
  SLC17A7 (119046012): vesicular glutamate transporter 1 [K12302]
  SLC17A8 (119060577): vesicular glutamate transporter 3 [K12302]
  SLC17A6 (119061567): vesicular glutamate transporter 2 isoform X1 [K12302]
  SLC17A9 (119055351): solute carrier family 17 member 9 isoform X3 [K12303]
  SLC5A7 (119052721): high affinity choline transporter 1 [K14387]
  SLC18A3 (119047677): vesicular acetylcholine transporter [K14636]
  119048654: vacuolar amino acid transporter 1-like [K15015]
  119049875: vesicular inhibitory amino acid transporter-like [K15015]
  SLC32A1 (119063290): vesicular inhibitory amino acid transporter [K15015]
  PDYN (119046254): proenkephalin-B [K15840]
  PENK (119064945): proenkephalin-A [K18832]
  PRKCB (119043241): protein kinase C beta type isoform X1 [K19662; EC 2.7.11.13]
  PRKCG (119036009): protein kinase C gamma type [K19663; EC 2.7.11.13]
  OGFRL1 (119040709): opioid growth factor receptor-like protein 1 isoform X1 [K27951]
  OGFR (119055346): opioid growth factor receptor [K27951]
